Base excision repair - Pseudoblastomonas marina
KEGG pathway bmaa03410
Organism: Pseudoblastomonas marina (Prokaryotes > Bacteria > Alphaproteobacteria > Pseudoblastomonas)
The steps and any description are KEGG's general ones. This genome's genes are matched to them by orthology.
Class: Genetic Information Processing > Replication and repair

## Genes
  nth (T8S45_08455): endonuclease III [K10773; EC 3.2.2.-, 4.2.99.18]
  T8S45_13470: endonuclease III [K10773; EC 3.2.2.-, 4.2.99.18]
  T8S45_12675: uracil-DNA glycosylase [K03648; EC 3.2.2.27]
  T8S45_07650: A/G-specific adenine glycosylase [K03575; EC 3.2.2.31]
  mutM (T8S45_00810): bifunctional DNA-formamidopyrimidine glycosylase/DNA-(apurinic or apyrimidinic site) lyase [K10563; EC 3.2.2.23, 4.2.99.18]
  T8S45_08025: DNA-3-methyladenine glycosylase 2 family protein [K01247; EC 3.2.2.21]
  T8S45_04470: UdgX family uracil-DNA binding protein [K21929; EC 3.2.2.27]
  T8S45_05120: hypothetical protein [K21929; EC 3.2.2.27]
  xth (T8S45_11865): exodeoxyribonuclease III [K01142; EC 3.1.11.2]
  xth (T8S45_12580): exodeoxyribonuclease III [K01142; EC 3.1.11.2]
  polA (T8S45_13225): DNA polymerase I [K02335; EC 2.7.7.7]
  recJ (T8S45_04450): single-stranded-DNA-specific exonuclease RecJ [K07462; EC 3.1.-.-]
  ligA (T8S45_03230): NAD-dependent DNA ligase LigA [K01972; EC 6.5.1.2]
